Organism: Oceaniradius stylonematis. Proteins placed by automatic annotation (unreviewed entries).

Sub-pathway: L-histidine from 5-phospho-alpha-D-ribose 1-diphosphate
Step 1 of 9: ATP phosphoribosyltransferase (EC 2.4.2.17). Genes: DEM25_003925 (A0A3A8AHA1)
  1-(5-phospho-beta-D-ribosyl)-ATP + diphosphate = 5-phospho-alpha-D-ribose 1-diphosphate + ATP [RHEA:18473]
Step 2 of 9: phosphoribosyl-ATP diphosphatase (EC 3.6.1.31). Genes: hisE (DEM25_005495, A0A3A8AAE1)
  1-(5-phospho-beta-D-ribosyl)-ATP + H2O = 1-(5-phospho-beta-D-ribosyl)-5'-AMP + diphosphate + H(+) [RHEA:22828]
Step 3 of 9: phosphoribosyl-AMP cyclohydrolase (EC 3.5.4.19); phosphoribosyl-ATP diphosphatase (EC 3.6.1.31). Genes: hisI (DEM25_001915, A0A3A8ARA1)
  1-(5-phospho-beta-D-ribosyl)-5'-AMP + H2O = 1-(5-phospho-beta-D-ribosyl)-5-[(5-phospho-beta-D-ribosylamino)methylideneamino]imidazole-4-carboxamide [RHEA:20049]
  1-(5-phospho-beta-D-ribosyl)-ATP + H2O = 1-(5-phospho-beta-D-ribosyl)-5'-AMP + diphosphate + H(+) [RHEA:22828]
Step 4 of 9: 1-(5-phosphoribosyl)-5-[(5-phosphoribosylamino)methylideneamino]imidazole-4-carboxamide isomerase (EC 5.3.1.16). Genes: hisA (DEM25_005505, A0A3A8AKU1)
  1-(5-phospho-beta-D-ribosyl)-5-[(5-phospho-beta-D-ribosylamino)methylideneamino]imidazole-4-carboxamide = 5-[(5-phospho-1-deoxy-D-ribulos-1-ylimino)methylamino]-1-(5-phospho-beta-D-ribosyl)imidazole-4-carboxamide [RHEA:15469]
Step 5 of 9: imidazole glycerol-phosphate synthase (EC 4.3.2.10). Genes: hisF (DEM25_005500, A0A3A8AN04)
  5-[(5-phospho-1-deoxy-D-ribulos-1-ylimino)methylamino]-1-(5-phospho-beta-D-ribosyl)imidazole-4-carboxamide + L-glutamine = D-erythro-1-(imidazol-4-yl)glycerol 3-phosphate + 5-amino-1-(5-phospho-beta-D-ribosyl)imidazole-4-carboxamide + L-glutamate + H(+) [RHEA:24793]
Step 5 of 9: imidazole glycerol-phosphate synthase (EC 4.3.2.10); glutaminase (EC 3.5.1.2). Genes: hisH (DEM25_005510, A0A3A8ABP1)
  5-[(5-phospho-1-deoxy-D-ribulos-1-ylimino)methylamino]-1-(5-phospho-beta-D-ribosyl)imidazole-4-carboxamide + L-glutamine = D-erythro-1-(imidazol-4-yl)glycerol 3-phosphate + 5-amino-1-(5-phospho-beta-D-ribosyl)imidazole-4-carboxamide + L-glutamate + H(+) [RHEA:24793]
  L-glutamine + H2O = L-glutamate + NH4(+) [RHEA:15889]
Step 6 of 9: imidazoleglycerol-phosphate dehydratase (EC 4.2.1.19). Genes: hisB (DEM25_005520, A0A3A8AAF0)
  D-erythro-1-(imidazol-4-yl)glycerol 3-phosphate = 3-(imidazol-4-yl)-2-oxopropyl phosphate + H2O [RHEA:11040]
Step 7 of 9: histidinol-phosphate transaminase (EC 2.6.1.9). Genes: hisC (DEM25_005825, A0A3A8ABT8)
  L-histidinol phosphate + 2-oxoglutarate = 3-(imidazol-4-yl)-2-oxopropyl phosphate + L-glutamate [RHEA:23744]
Step 8 of 9: histidinol-phosphatase (EC 3.1.3.15). Genes: hisN (DEM25_008800, A0A3A8AJG8)
  L-histidinol phosphate + H2O = L-histidinol + phosphate [RHEA:14465]
Step 9 of 9: histidinol dehydrogenase (EC 1.1.1.23). Genes: hisD (DEM25_014625, A0A3A8AK75)
  L-histidinol + 2 NAD(+) + H2O = L-histidine + 2 NADH + 3 H(+) [RHEA:20641]

Pathway: L-histidine biosynthesis (amino-acid biosynthesis) in Oceaniradius stylonematis.
